Prephenate biosynthesis in Jaapia argillacea MUCL 33604

Class: Metabolic intermediate biosynthesis. Proteins placed by automatic annotation (unreviewed entries).

Sub-pathway: prephenate from chorismate
Step 1 of 1: chorismate mutase (EC 5.4.99.5). Genes: JAAARDRAFT_44749 (A0A067Q855)
  chorismate = prephenate [RHEA:13897]
